Organism: Methanimicrococcus blatticola. Proteins placed by automatic annotation (unreviewed entries).

Member: glycine hydroxymethyltransferase (EC 2.1.2.1). Genes: glyA (C7391_0842, A0A484F593)
  (6R)-5,10-methylene-5,6,7,8-tetrahydrofolate + glycine + H2O = (6S)-5,6,7,8-tetrahydrofolate + L-serine [RHEA:15481]
Member: methenyltetrahydrofolate cyclohydrolase (EC 3.5.4.9); methylenetetrahydrofolate dehydrogenase (NADP(+)) (EC 1.5.1.5). Genes: folD (C7391_0841, A0A484F5I6)
  (6R)-5,10-methenyltetrahydrofolate + H2O = (6R)-10-formyltetrahydrofolate + H(+) [RHEA:23700]
  (6R)-5,10-methylene-5,6,7,8-tetrahydrofolate + NADP(+) = (6R)-5,10-methenyltetrahydrofolate + NADPH [RHEA:22812]
Other members. Genes: C7391_0836 (A0A484F7G5)

Pathway: tetrahydrofolate interconversion (one-carbon metabolism) in Methanimicrococcus blatticola.
